One subsystem of AGORA2 Raoultella ornithinolytica 2 156 04 S1 C1, a genome-scale metabolic model of Raoultella ornithinolytica 2 156 04 S1 C1, version 2.01: 17 reactions and 20 genes.

reaction | equation | compartment | EC | gene rule | PMID
D-Fructose 1-Phosphate D-Glyceraldehyde-3-Phosphate-Lyase | D-Fructose 1-phosphate ⇌ Dihydroxyacetone phosphate + D-Glyceraldehyde | cytosol | 4.1.2.13 | AB00_RS21705 or AB00_RS06565 | -
L-fuculose 1-phosphate aldolase | L-Fuculose 1-phosphate ⇌ Dihydroxyacetone phosphate + (S)-lactaldehyde | cytosol | 4.1.2.17 | AB00_RS07360 | -
Rhamnulose-1-phosphate aldolase | L-Rhamnulose 1-phosphate ⇌ Dihydroxyacetone phosphate + (S)-lactaldehyde | cytosol | 4.1.2.19 | AB00_RS01845 | -
L-fucose isomerase | L-fucose ⇌ L-fuculose | cytosol | 5.3.1.25 | AB00_RS07350 | -
L-fuculokinase | ATP + L-fuculose → ADP + L-Fuculose 1-phosphate + H+ | cytosol | 2.7.1.51 | AB00_RS07345 | -
Hexokinase (D-Mannose:ATP) | ATP + D-Mannose → ADP + H+ + D-Mannose 6-phosphate | cytosol | 2.7.1.1, 2.7.1.7 | - | -
Mannose-6-Phosphate Isomerase | D-Mannose 6-phosphate ⇌ D-Fructose 6-phosphate | cytosol | 5.3.1.8 | AB00_RS13095 or AB00_RS23905 | -
mannitol-1-phosphate 5-dehydrogenase | D-Mannitol 1-phosphate + NAD+ ⇌ D-Fructose 6-phosphate + H+ + NADH | cytosol | 1.1.1.17 | AB00_RS03520 | -
sorbitol-6-phosphate dehydrogenase | NAD+ + D-Sorbitol 6-phosphate ⇌ D-Fructose 6-phosphate + H+ + NADH | cytosol | 1.1.1.140 | AB00_RS07865 or AB00_RS01390 | -
Alpha-galactosidase (EC 3.2.1.22) | H2O + mannotriose (beta-1,4) ⇌ D-Galactose + Melibiose | cytosol | 3.2.1.22 | AB00_RS00940 or AB00_RS01885 | -
L-rhamnose isomerase | L-Rhamnose ⇌ L-Rhamnulose | cytosol | 5.3.1.14 | AB00_RS01840 | -
rhamnulokinase | ATP + L-Rhamnulose → ADP + H+ + L-Rhamnulose 1-phosphate | cytosol | 2.7.1.5 | AB00_RS01835 | -
D-Sorbitol Dehydrogenase (D-Fructose Producing) | NAD+ + D-glucitol → D-Fructose + H+ + NADH | cytosol | 1.1.1.14, 1.1.1.15 | AB00_RS10855 | -
Hexokinase (D-Fructose:ATP) | ATP + D-Fructose → ADP + D-Fructose 6-phosphate + H+ | cytosol | 2.7.1.1, 2.7.1.4 | AB00_RS20790 | -
xylose isomerase | D-glucose ⇌ D-Fructose | cytosol | 5.3.1.5 | AB00_RS00010 or AB00_RS03595 | -
D-Sorbitol oxidoreductase | NADP+ + D-glucitol ⇌ H+ + NADPH + L-Sorbose | cytosol | - | - | -
L-sorbose 1-phosphate reductase | NADPH + L-Sorbose 1-phosphate ⇌ NADP+ + D-Sorbitol 6-phosphate | cytosol | 1.1.1.- | AB00_RS01415 | -

Subsystem: Fructose and mannose metabolism